Sulfur metabolism in Croceicoccus pelagius Ery9
Subsystem of EMBL GEMs Croceicoccus pelagius Ery9, a genome-scale metabolic model of Croceicoccus pelagius Ery9. It holds 4 reactions and 4 genes.
The model file names no subsystems; reactions are grouped by the subsystem or pathway that their identifiers have in BiGG, VMH, KEGG or MetaCyc, so a group may be only a fragment of its pathway.

reaction | equation | compartment | EC | gene rule | PMID
APSR: Adenosine 5'-phosphosulfate reductase; | Adenosine 5'-phosphosulfate + Reduced thioredoxin → AMP + 2 H+ + Sulfite + Oxidized thioredoxin | cytosol | 1.8.4.10 | WP_066762882.1 | -
SULRi: Sulfite reductase (NADPH2) | 5 H+ + 3 NADPH + Sulfite → 3 H2O + Hydrogen sulfide + 3 NADP+ | cytosol | 1.8.1.2 | WP_066762878.1 and WP_066766666.1 | -
FDMOtau: FMNH2 dependent monooxygenase | Reduced FMN + O2 + Taurine → Aminoacetaldehyde + FMN + H+ + H2O + Sulfite | cytosol | - | - | -
ALDD31: Aminoacetaldehyde oxidation | Aminoacetaldehyde + H2O + NAD+ → Glycine + 2 H+ + NADH | cytosol | - | WP_066762933.1 | -

Genes: WP_066762933.1, WP_066762882.1, WP_066762878.1, WP_066766666.1